Hexose metabolism in Corythaixoides concolor

Class: Carbohydrate metabolism. Proteins placed by automatic annotation (unreviewed entries).

Member: aldose 1-epimerase (EC 5.1.3.3). Genes: Galm (CORCON_R08412, A0A7L0FN57)
  alpha-D-glucose = beta-D-glucose [RHEA:10264]
  alpha-D-galactose = beta-D-galactose [RHEA:28675]
Member: hexokinase (EC 2.7.1.1); glucokinase (EC 2.7.1.2). Genes: Hk1_0 (CORCON_R00571, A0A7L0FRL3), Hk1_1 (CORCON_R00577, A0A7L0FSI1), Hk2_1 (CORCON_R12936, A0A7L0FUL5)
  D-glucose + ATP = D-glucose 6-phosphate + ADP + H(+) [RHEA:17825]
  a D-hexose + ATP = a D-hexose 6-phosphate + ADP + H(+) [RHEA:22740]
  D-fructose + ATP = D-fructose 6-phosphate + ADP + H(+) [RHEA:16125]
Member: hexokinase (EC 2.7.1.1); glucokinase (EC 2.7.1.2). Genes: Hk2_0 (CORCON_R13506, A0A7L0EXH7), Gck (CORCON_R13355, A0A7L0G1J9)
  D-glucose + ATP = D-glucose 6-phosphate + ADP + H(+) [RHEA:17825]
  a D-hexose + ATP = a D-hexose 6-phosphate + ADP + H(+) [RHEA:22740]
  D-fructose + ATP = D-fructose 6-phosphate + ADP + H(+) [RHEA:16125]
  D-mannose + ATP = D-mannose 6-phosphate + ADP + H(+) [RHEA:11028]
